Regulon: Medtr8g079060 targets (part 2 of 3)
Species: Medicago truncatula
Database: PlantRegMap
Method: promoter scan with the factor's binding motif, no further support

Genes with the motif in their promoter, continued:
Medtr3g067630, Medtr3g067645, Medtr3g067670, Medtr3g067845, Medtr3g067870, Medtr3g067940, Medtr3g068100, Medtr3g068125, Medtr3g068130, Medtr3g069150, Medtr3g069170, Medtr3g069220, Medtr3g069230, Medtr3g069420, Medtr3g069440, Medtr3g069540, Medtr3g069620, Medtr3g069660, Medtr3g069670, Medtr3g069720, Medtr3g069820, Medtr3g069840, Medtr3g070000, Medtr3g070030, Medtr3g070040,
Medtr3g070180, Medtr3g070290, Medtr3g070310, Medtr3g070320, Medtr3g070330, Medtr3g070440, Medtr3g070460, Medtr3g070570, Medtr3g070710, Medtr3g070890, Medtr3g071340, Medtr3g071590, Medtr3g071780, Medtr3g071850, Medtr3g071870, Medtr3g072040, Medtr3g072080, Medtr3g072105, Medtr3g072180, Medtr3g072350, Medtr3g072460, Medtr3g072650, Medtr3g072660, Medtr3g072680, Medtr3g072830,
Medtr3g072910, Medtr3g072930, Medtr3g073150, Medtr3g073240, Medtr3g073250, Medtr3g073420, Medtr3g073470, Medtr3g073480, Medtr3g074150, Medtr3g074490, Medtr3g074920, Medtr3g074980, Medtr3g075180, Medtr3g075210, Medtr3g075240, Medtr3g075260, Medtr3g075270, Medtr3g075360, Medtr3g076540, Medtr3g076560, Medtr3g076590, Medtr3g076650, Medtr3g076670, Medtr3g076720, Medtr3g076770,
Medtr3g077080, Medtr3g077350, Medtr3g077570, Medtr3g077580, Medtr3g077610, Medtr3g077630, Medtr3g077720, Medtr3g077890, Medtr3g078000, Medtr3g078080, Medtr3g078160, Medtr3g078330, Medtr3g078360, Medtr3g078550, Medtr3g078610, Medtr3g078637, Medtr3g078670, Medtr3g078750, Medtr3g078780, Medtr3g078800, Medtr3g078810, Medtr3g079200, Medtr3g079590, Medtr3g079630, Medtr3g079640,
Medtr3g079790, Medtr3g079863, Medtr3g079880, Medtr3g080010, Medtr3g080270, Medtr3g080570, Medtr3g080800, Medtr3g080810, Medtr3g080940, Medtr3g080950, Medtr3g081130, Medtr3g081140, Medtr3g081210, Medtr3g081410, Medtr3g081450, Medtr3g081490, Medtr3g081530, Medtr3g081580, Medtr3g081650, Medtr3g082060, Medtr3g082340, Medtr3g082510, Medtr3g082660, Medtr3g082760, Medtr3g082900,
Medtr3g083160, Medtr3g083390, Medtr3g083400, Medtr3g083470, Medtr3g083640, Medtr3g083840, Medtr3g083850, Medtr3g083970, Medtr3g084140, Medtr3g084310, Medtr3g084340, Medtr3g084510, Medtr3g084660, Medtr3g084670, Medtr3g084690, Medtr3g084695, Medtr3g084700, Medtr3g084750, Medtr3g085060, Medtr3g085150, Medtr3g085160, Medtr3g085300, Medtr3g085330, Medtr3g085380, Medtr3g085420,
Medtr3g085430, Medtr3g085600, Medtr3g085740, Medtr3g086040, Medtr3g086090, Medtr3g086120, Medtr3g086300, Medtr3g086460, Medtr3g086680, Medtr3g087150, Medtr3g087250, Medtr3g087540, Medtr3g087840, Medtr3g087920, Medtr3g088060, Medtr3g088250, Medtr3g088415, Medtr3g088470, Medtr3g088475, Medtr3g088480, Medtr3g088490, Medtr3g088615, Medtr3g088645, Medtr3g088815, Medtr3g088865,
Medtr3g088920, Medtr3g088925, Medtr3g088945, Medtr3g088985, Medtr3g089045, Medtr3g090040, Medtr3g090180, Medtr3g090600, Medtr3g090620, Medtr3g090640, Medtr3g090727, Medtr3g090760, Medtr3g090900, Medtr3g090940, Medtr3g091190, Medtr3g091550, Medtr3g091560, Medtr3g091720, Medtr3g091760, Medtr3g091780, Medtr3g091860, Medtr3g091940, Medtr3g091990, Medtr3g092040, Medtr3g092050,
Medtr3g092110, Medtr3g092320, Medtr3g092510, Medtr3g092770, Medtr3g092890, Medtr3g093070, Medtr3g093440, Medtr3g093470, Medtr3g093530, Medtr3g093870, Medtr3g093890, Medtr3g094020, Medtr3g094170, Medtr3g094220, Medtr3g094570, Medtr3g094850, Medtr3g095240, Medtr3g095250, Medtr3g095730, Medtr3g095750, Medtr3g095800, Medtr3g095840, Medtr3g095880, Medtr3g096070, Medtr3g096200,
Medtr3g096230, Medtr3g096300, Medtr3g096320, Medtr3g096330, Medtr3g096357, Medtr3g096520, Medtr3g096710, Medtr3g096900, Medtr3g096950, Medtr3g097000, Medtr3g097010, Medtr3g097015, Medtr3g097220, Medtr3g097260, Medtr3g097350, Medtr3g097420, Medtr3g097480, Medtr3g097490, Medtr3g098070, Medtr3g098090, Medtr3g098180, Medtr3g098260, Medtr3g098380, Medtr3g098420, Medtr3g098510,
Medtr3g098520, Medtr3g098580, Medtr3g098620, Medtr3g098760, Medtr3g098780, Medtr3g098820, Medtr3g099030, Medtr3g099090, Medtr3g099120, Medtr3g099230, Medtr3g099300, Medtr3g099380, Medtr3g099410, Medtr3g099430, Medtr3g099480, Medtr3g099880, Medtr3g099970, Medtr3g100040, Medtr3g100090, Medtr3g100180, Medtr3g100270, Medtr3g100330, Medtr3g100350, Medtr3g100480, Medtr3g100580,
Medtr3g100680, Medtr3g100690, Medtr3g100750, Medtr3g100940, Medtr3g100970, Medtr3g100995, Medtr3g101290, Medtr3g101350, Medtr3g101660, Medtr3g101770, Medtr3g101777, Medtr3g102110, Medtr3g102600, Medtr3g102730, Medtr3g102800, Medtr3g102970, Medtr3g103040, Medtr3g103210, Medtr3g103330, Medtr3g103380, Medtr3g103400, Medtr3g103430, Medtr3g103610, Medtr3g104000, Medtr3g104290,
Medtr3g104400, Medtr3g104460, Medtr3g104630, Medtr3g104670, Medtr3g104710, Medtr3g104810, Medtr3g104840, Medtr3g104850, Medtr3g104880, Medtr3g105050, Medtr3g105190, Medtr3g105250, Medtr3g105310, Medtr3g105325, Medtr3g105520, Medtr3g105690, Medtr3g105860, Medtr3g105925, Medtr3g105930, Medtr3g105940, Medtr3g105950, Medtr3g105990, Medtr3g106000, Medtr3g106040, Medtr3g106100,
Medtr3g106260, Medtr3g106320, Medtr3g106340, Medtr3g106400, Medtr3g106430, Medtr3g106485, Medtr3g106540, Medtr3g106570, Medtr3g106680, Medtr3g106860, Medtr3g107050, Medtr3g107060, Medtr3g107070, Medtr3g107350, Medtr3g107470, Medtr3g107620, Medtr3g107810, Medtr3g107820, Medtr3g107860, Medtr3g107910, Medtr3g107920, Medtr3g107950, Medtr3g107970, Medtr3g107980, Medtr3g107995,
Medtr3g108210, Medtr3g108320, Medtr3g108530, Medtr3g108610, Medtr3g108760, Medtr3g108770, Medtr3g108805, Medtr3g108860, Medtr3g109090, Medtr3g109110, Medtr3g109310, Medtr3g109350, Medtr3g109630, Medtr3g109670, Medtr3g109760, Medtr3g109880, Medtr3g109922, Medtr3g109945, Medtr3g109995, Medtr3g110028, Medtr3g110090, Medtr3g110098, Medtr3g110110, Medtr3g110122, Medtr3g110175,
Medtr3g110250, Medtr3g110375, Medtr3g110385, Medtr3g110400, Medtr3g110405, Medtr3g110595, Medtr3g110650, Medtr3g110870, Medtr3g111020, Medtr3g111060, Medtr3g111110, Medtr3g111160, Medtr3g111360, Medtr3g111390, Medtr3g111420, Medtr3g111510, Medtr3g111520, Medtr3g111830, Medtr3g111980, Medtr3g111990, Medtr3g112050, Medtr3g112110, Medtr3g112160, Medtr3g112190, Medtr3g112210,
Medtr3g112290, Medtr3g112430, Medtr3g113040, Medtr3g113050, Medtr3g113080, Medtr3g113090, Medtr3g113290, Medtr3g113620, Medtr3g113640, Medtr3g114090, Medtr3g114340, Medtr3g114410, Medtr3g114470, Medtr3g114570, Medtr3g114650, Medtr3g114845, Medtr3g114880, Medtr3g114950, Medtr3g115280, Medtr3g115370, Medtr3g115500, Medtr3g115600, Medtr3g115620, Medtr3g115660, Medtr3g115680,
Medtr3g115870, Medtr3g116030, Medtr3g116110, Medtr3g116250, Medtr3g116380, Medtr3g116440, Medtr3g116460, Medtr3g116470, Medtr3g116650, Medtr3g116870, Medtr3g117010, Medtr3g117050, Medtr3g117120, Medtr3g117180, Medtr3g117320, Medtr3g117370, Medtr3g117490, Medtr3g117550, Medtr3g117570, Medtr3g117600, Medtr3g117700, Medtr3g117710, Medtr3g117850, Medtr3g118040, Medtr3g118090,
Medtr3g118110, Medtr3g118190, Medtr3g118240, Medtr3g118440, Medtr3g118510, Medtr3g433510, Medtr3g433935, Medtr3g434990, Medtr3g435000, Medtr3g435150, Medtr3g435170, Medtr3g435180, Medtr3g435550, Medtr3g435880, Medtr3g435910, Medtr3g435920, Medtr3g436500, Medtr3g436740, Medtr3g436860, Medtr3g437840, Medtr3g437860, Medtr3g448340, Medtr3g448370, Medtr3g448730, Medtr3g448920,
Medtr3g449240, Medtr3g449420, Medtr3g449790, Medtr3g450150, Medtr3g450420, Medtr3g450760, Medtr3g450850, Medtr3g450920, Medtr3g450930, Medtr3g450940, Medtr3g451330, Medtr3g451570, Medtr3g451900, Medtr3g452360, Medtr3g452610, Medtr3g452640, Medtr3g452850, Medtr3g452860, Medtr3g452900, Medtr3g452960, Medtr3g452970, Medtr3g453180, Medtr3g455890, Medtr3g455900, Medtr3g455960,
Medtr3g456060, Medtr3g462300, Medtr3g462600, Medtr3g462610, Medtr3g462630, Medtr3g462980, Medtr3g463110, Medtr3g463360, Medtr3g463380, Medtr3g463530, Medtr3g463880, Medtr3g463920, Medtr3g464530, Medtr3g464630, Medtr3g464650, Medtr3g464720, Medtr3g464730, Medtr3g464810, Medtr3g465300, Medtr3g465390, Medtr3g465600, Medtr3g465740, Medtr3g465800, Medtr3g466360, Medtr3g466390,
Medtr3g466530, Medtr3g466550, Medtr3g466630, Medtr3g466790, Medtr3g466820, Medtr3g467210, Medtr3g479460, Medtr3g498775, Medtr4g005410, Medtr4g005450, Medtr4g005490, Medtr4g005730, Medtr4g005750, Medtr4g006070, Medtr4g006190, Medtr4g006210, Medtr4g006220, Medtr4g006240, Medtr4g006310, Medtr4g006610, Medtr4g006710, Medtr4g006715, Medtr4g007140, Medtr4g007240, Medtr4g007250,
Medtr4g007255, Medtr4g007440, Medtr4g007630, Medtr4g007710, Medtr4g007840, Medtr4g007870, Medtr4g008010, Medtr4g008110, Medtr4g008140, Medtr4g008170, Medtr4g008200, Medtr4g008330, Medtr4g008490, Medtr4g008560, Medtr4g009410, Medtr4g009850, Medtr4g009877, Medtr4g010060, Medtr4g010110, Medtr4g010270, Medtr4g010310, Medtr4g010320, Medtr4g010530, Medtr4g010990, Medtr4g011280,
Medtr4g011660, Medtr4g011810, Medtr4g011950, Medtr4g012330, Medtr4g012430, Medtr4g012460, Medtr4g012490, Medtr4g012610, Medtr4g012680, Medtr4g012810, Medtr4g013070, Medtr4g013160, Medtr4g013200, Medtr4g013270, Medtr4g013310, Medtr4g013325, Medtr4g013330, Medtr4g013355, Medtr4g014440, Medtr4g014470, Medtr4g014620, Medtr4g014680, Medtr4g014750, Medtr4g014890, Medtr4g014920,
Medtr4g015570, Medtr4g015730, Medtr4g015745, Medtr4g015980, Medtr4g016060, Medtr4g016130, Medtr4g016400, Medtr4g016590, Medtr4g016910, Medtr4g016960, Medtr4g017125, Medtr4g017370, Medtr4g017490, Medtr4g017500, Medtr4g017680, Medtr4g018940, Medtr4g019040, Medtr4g019110, Medtr4g019210, Medtr4g019260, Medtr4g019330, Medtr4g019450, Medtr4g019560, Medtr4g019690, Medtr4g019710,
Medtr4g019840, Medtr4g019900, Medtr4g020070, Medtr4g020535, Medtr4g020545, Medtr4g021265, Medtr4g021290, Medtr4g021340, Medtr4g021380, Medtr4g021490, Medtr4g021510, Medtr4g021570, Medtr4g021590, Medtr4g021755, Medtr4g021790, Medtr4g021865, Medtr4g021875, Medtr4g022460, Medtr4g022550, Medtr4g022840, Medtr4g022880, Medtr4g022940, Medtr4g023030, Medtr4g023130, Medtr4g023200,
Medtr4g023260, Medtr4g023450, Medtr4g023900, Medtr4g024660, Medtr4g024720, Medtr4g024960, Medtr4g025650, Medtr4g025850, Medtr4g026050, Medtr4g026060, Medtr4g026390, Medtr4g027020, Medtr4g027155, Medtr4g027370, Medtr4g027390, Medtr4g027400, Medtr4g027415, Medtr4g027425, Medtr4g027435, Medtr4g028510, Medtr4g028540, Medtr4g028570, Medtr4g028680, Medtr4g028960, Medtr4g029080,
Medtr4g029110, Medtr4g029480, Medtr4g030200, Medtr4g030890, Medtr4g031010, Medtr4g031235, Medtr4g031780, Medtr4g031820, Medtr4g031900, Medtr4g032777, Medtr4g032800, Medtr4g032845, Medtr4g033005, Medtr4g033025, Medtr4g033085, Medtr4g033115, Medtr4g033155, Medtr4g033170, Medtr4g033210, Medtr4g033385, Medtr4g033800, Medtr4g035040, Medtr4g035735, Medtr4g035750, Medtr4g035770,
Medtr4g035820, Medtr4g035825, Medtr4g035895, Medtr4g035920, Medtr4g035930, Medtr4g035955, Medtr4g035980, Medtr4g036005, Medtr4g036185, Medtr4g036280, Medtr4g036505, Medtr4g036795, Medtr4g037080, Medtr4g037105, Medtr4g037165, Medtr4g037355, Medtr4g037490, Medtr4g037505, Medtr4g037530, Medtr4g037750, Medtr4g038340, Medtr4g040350, Medtr4g043560, Medtr4g043630, Medtr4g043660,
Medtr4g043700, Medtr4g043715, Medtr4g043930, Medtr4g044357, Medtr4g044740, Medtr4g045603, Medtr4g045673, Medtr4g045687, Medtr4g045740, Medtr4g045750, Medtr4g045790, Medtr4g045863, Medtr4g046040, Medtr4g046640, Medtr4g046643, Medtr4g046673, Medtr4g046697, Medtr4g046707, Medtr4g046767, Medtr4g046847, Medtr4g047950, Medtr4g048070, Medtr4g048330, Medtr4g048350, Medtr4g048360,
Medtr4g049410, Medtr4g049540, Medtr4g049620, Medtr4g049790, Medtr4g050020, Medtr4g050120, Medtr4g050410, Medtr4g050540, Medtr4g050747, Medtr4g050760, Medtr4g050830, Medtr4g051350, Medtr4g051410, Medtr4g051502, Medtr4g051562, Medtr4g051622, Medtr4g051830, Medtr4g051880, Medtr4g052080, Medtr4g052090, Medtr4g052190, Medtr4g052350, Medtr4g052440, Medtr4g052840, Medtr4g052910,
Medtr4g053260, Medtr4g053490, Medtr4g053500, Medtr4g053908, Medtr4g054170, Medtr4g054360, Medtr4g054405, Medtr4g054580, Medtr4g054770, Medtr4g054903, Medtr4g055130, Medtr4g055410, Medtr4g055440, Medtr4g055450, Medtr4g055520, Medtr4g055833, Medtr4g056160, Medtr4g056290, Medtr4g056620, Medtr4g057110, Medtr4g057230, Medtr4g057500, Medtr4g057530, Medtr4g057705, Medtr4g057740,
Medtr4g057775, Medtr4g057960, Medtr4g057990, Medtr4g058550, Medtr4g058860, Medtr4g058990, Medtr4g059760, Medtr4g059780, Medtr4g059830, Medtr4g059920, Medtr4g060460, Medtr4g060620, Medtr4g060700, Medtr4g060730, Medtr4g060890, Medtr4g061050, Medtr4g061110, Medtr4g061180, Medtr4g061190, Medtr4g061700, Medtr4g061800, Medtr4g061823, Medtr4g061910, Medtr4g061930, Medtr4g062050,
Medtr4g062090, Medtr4g062330, Medtr4g062340, Medtr4g062510, Medtr4g062550, Medtr4g063040, Medtr4g063150, Medtr4g063190, Medtr4g063285, Medtr4g063310, Medtr4g063695, Medtr4g063720, Medtr4g063775, Medtr4g063880, Medtr4g063885, Medtr4g063905, Medtr4g063940, Medtr4g064140, Medtr4g064220, Medtr4g064230, Medtr4g064360, Medtr4g064375, Medtr4g064380, Medtr4g064560, Medtr4g064570,
Medtr4g064813, Medtr4g065020, Medtr4g065030, Medtr4g065050, Medtr4g065080, Medtr4g065127, Medtr4g065200, Medtr4g065410, Medtr4g065430, Medtr4g065440, Medtr4g065620, Medtr4g066010, Medtr4g066070, Medtr4g066590, Medtr4g066650, Medtr4g066660, Medtr4g067040, Medtr4g067100, Medtr4g067160, Medtr4g068120, Medtr4g068230, Medtr4g068750, Medtr4g068870, Medtr4g068940, Medtr4g069160,
Medtr4g069250, Medtr4g069350, Medtr4g069550, Medtr4g069680, Medtr4g069810, Medtr4g069880, Medtr4g069970, Medtr4g070370, Medtr4g070500, Medtr4g070630, Medtr4g070850, Medtr4g070950, Medtr4g071110, Medtr4g071120, Medtr4g071180, Medtr4g071210, Medtr4g071310, Medtr4g071420, Medtr4g071540, Medtr4g071710, Medtr4g071860, Medtr4g072070, Medtr4g072155, Medtr4g072160, Medtr4g072190,
Medtr4g072780, Medtr4g073060, Medtr4g073220, Medtr4g073410, Medtr4g073580, Medtr4g073590, Medtr4g073650, Medtr4g073800, Medtr4g073970, Medtr4g074040, Medtr4g074050, Medtr4g074230, Medtr4g074240, Medtr4g074390, Medtr4g074440, Medtr4g074460, Medtr4g074970, Medtr4g075030, Medtr4g075040, Medtr4g075090, Medtr4g075200, Medtr4g075210, Medtr4g075350, Medtr4g075450, Medtr4g075610,
Medtr4g075790, Medtr4g075980, Medtr4g076090, Medtr4g076120, Medtr4g076240, Medtr4g076370, Medtr4g076520, Medtr4g076560, Medtr4g076570, Medtr4g076590, Medtr4g076940, Medtr4g077330, Medtr4g077470, Medtr4g077475, Medtr4g077580, Medtr4g077700, Medtr4g078220, Medtr4g078710, Medtr4g078750, Medtr4g078760, Medtr4g078780, Medtr4g078800, Medtr4g079180, Medtr4g079210, Medtr4g079360,
Medtr4g079530, Medtr4g079750, Medtr4g080030, Medtr4g080060, Medtr4g080070, Medtr4g080083, Medtr4g080200, Medtr4g080290, Medtr4g080300, Medtr4g080360, Medtr4g080590, Medtr4g080787, Medtr4g081030, Medtr4g081200, Medtr4g081220, Medtr4g081290, Medtr4g081310, Medtr4g081350, Medtr4g081420, Medtr4g081460, Medtr4g081480, Medtr4g081600, Medtr4g081890, Medtr4g081940, Medtr4g082160,
Medtr4g082275, Medtr4g082280, Medtr4g082325, Medtr4g082345, Medtr4g082360, Medtr4g082830, Medtr4g082920, Medtr4g082990, Medtr4g083060, Medtr4g083080, Medtr4g083460, Medtr4g083970, Medtr4g084100, Medtr4g084110, Medtr4g084130, Medtr4g084160, Medtr4g084280, Medtr4g084630, Medtr4g084750, Medtr4g085070, Medtr4g085480, Medtr4g085550, Medtr4g085700, Medtr4g085720, Medtr4g085910,
Medtr4g086090, Medtr4g086160, Medtr4g086370, Medtr4g086400, Medtr4g086410, Medtr4g086440, Medtr4g086540, Medtr4g086600, Medtr4g087250, Medtr4g087310, Medtr4g087440, Medtr4g087540, Medtr4g087670, Medtr4g087740, Medtr4g087780, Medtr4g087900, Medtr4g087925, Medtr4g087975, Medtr4g088025, Medtr4g088115, Medtr4g088125, Medtr4g088150, Medtr4g088280, Medtr4g088285, Medtr4g088320,
Medtr4g088430, Medtr4g088450, Medtr4g088495, Medtr4g088650, Medtr4g088675, Medtr4g088695, Medtr4g088735, Medtr4g088755, Medtr4g088805, Medtr4g088870, Medtr4g088875, Medtr4g088880, Medtr4g088885, Medtr4g089030, Medtr4g089055, Medtr4g089180, Medtr4g090535, Medtr4g090960, Medtr4g090970, Medtr4g091055, Medtr4g091060, Medtr4g091110, Medtr4g091450, Medtr4g091510, Medtr4g091680,
Medtr4g091710, Medtr4g091990, Medtr4g092050, Medtr4g092360, Medtr4g092510, Medtr4g092550, Medtr4g092570, Medtr4g092790, Medtr4g092830, Medtr4g092920, Medtr4g092960, Medtr4g093100, Medtr4g093600, Medtr4g093660, Medtr4g093670, Medtr4g093800, Medtr4g093835, Medtr4g093970, Medtr4g094000, Medtr4g094215, Medtr4g094275, Medtr4g094285, Medtr4g094295, Medtr4g094305, Medtr4g094308,
Medtr4g094310, Medtr4g094325, Medtr4g094330, Medtr4g094338, Medtr4g094352, Medtr4g094390, Medtr4g094395, Medtr4g094465, Medtr4g094525, Medtr4g094590, Medtr4g094625, Medtr4g094630, Medtr4g094662, Medtr4g094698, Medtr4g094738, Medtr4g094745, Medtr4g094750, Medtr4g094755, Medtr4g094800, Medtr4g094872, Medtr4g094918, Medtr4g094942, Medtr4g095018, Medtr4g095058, Medtr4g095360,
Medtr4g095370, Medtr4g095400, Medtr4g095530, Medtr4g095740, Medtr4g096650, Medtr4g096820, Medtr4g096830, Medtr4g096900, Medtr4g097005, Medtr4g097010, Medtr4g097130, Medtr4g097160, Medtr4g097280, Medtr4g097460, Medtr4g097470, Medtr4g097520, Medtr4g097540, Medtr4g097640, Medtr4g097670, Medtr4g097700, Medtr4g097940, Medtr4g098490, Medtr4g098500, Medtr4g098510, Medtr4g098650,
Medtr4g098710, Medtr4g098730, Medtr4g098940, Medtr4g098990, Medtr4g099000, Medtr4g099060, Medtr4g099160, Medtr4g099180, Medtr4g099230, Medtr4g099290, Medtr4g100510, Medtr4g100600, Medtr4g100650, Medtr4g100800, Medtr4g100830, Medtr4g100840, Medtr4g100950, Medtr4g100970, Medtr4g101340, Medtr4g101460, Medtr4g101600, Medtr4g101660, Medtr4g101680, Medtr4g102170, Medtr4g102220,
Medtr4g102240, Medtr4g102260, Medtr4g102280, Medtr4g102360, Medtr4g102460, Medtr4g102510, Medtr4g102710, Medtr4g102740, Medtr4g102860, Medtr4g103500, Medtr4g103520, Medtr4g103540, Medtr4g103565, Medtr4g103800, Medtr4g103850, Medtr4g103920, Medtr4g103930, Medtr4g104095, Medtr4g104300, Medtr4g104400, Medtr4g104580, Medtr4g104680, Medtr4g104830, Medtr4g104870, Medtr4g104930,
Medtr4g104960, Medtr4g105370, Medtr4g105430, Medtr4g105470, Medtr4g105570, Medtr4g105810, Medtr4g106360, Medtr4g106370, Medtr4g106380, Medtr4g106700, Medtr4g106710, Medtr4g106720, Medtr4g106750, Medtr4g106800, Medtr4g106950, Medtr4g106960, Medtr4g107040, Medtr4g107130, Medtr4g107140, Medtr4g107320, Medtr4g107460, Medtr4g107580, Medtr4g107970, Medtr4g108060, Medtr4g108180,
Medtr4g108350, Medtr4g108720, Medtr4g108760, Medtr4g108870, Medtr4g108880, Medtr4g108890, Medtr4g108910, Medtr4g109100, Medtr4g109110, Medtr4g109230, Medtr4g109340, Medtr4g109720, Medtr4g109910, Medtr4g109990, Medtr4g110020, Medtr4g111740, Medtr4g111750, Medtr4g111780, Medtr4g111840, Medtr4g111985, Medtr4g112025, Medtr4g112045, Medtr4g112370, Medtr4g112380, Medtr4g112440,
Medtr4g112500, Medtr4g112530, Medtr4g112870, Medtr4g112970, Medtr4g113080, Medtr4g113210, Medtr4g113345, Medtr4g113360, Medtr4g113395, Medtr4g113480, Medtr4g113505, Medtr4g113525, Medtr4g113635, Medtr4g113670, Medtr4g113890, Medtr4g113920, Medtr4g114030, Medtr4g114050, Medtr4g114070, Medtr4g114250, Medtr4g114270, Medtr4g114410, Medtr4g114540, Medtr4g114550, Medtr4g114600,
Medtr4g114640, Medtr4g114650, Medtr4g114660, Medtr4g114770, Medtr4g114785, Medtr4g114950, Medtr4g115110, Medtr4g115540, Medtr4g115620, Medtr4g115770, Medtr4g115930, Medtr4g115980, Medtr4g116030, Medtr4g116170, Medtr4g116260, Medtr4g116290, Medtr4g116300, Medtr4g116320, Medtr4g116360, Medtr4g116880, Medtr4g116930, Medtr4g116980, Medtr4g117250, Medtr4g117260, Medtr4g117280,
Medtr4g117290, Medtr4g117610, Medtr4g117620, Medtr4g117800, Medtr4g117880, Medtr4g117970, Medtr4g117990, Medtr4g118010, Medtr4g118340, Medtr4g118370, Medtr4g118400, Medtr4g118660, Medtr4g118720, Medtr4g118760, Medtr4g119040, Medtr4g119090, Medtr4g119100, Medtr4g119110, Medtr4g119380, Medtr4g119830, Medtr4g119860, Medtr4g119910, Medtr4g119990, Medtr4g120020, Medtr4g120030,
Medtr4g120070, Medtr4g120150, Medtr4g120160, Medtr4g120200, Medtr4g120230, Medtr4g120430, Medtr4g120740, Medtr4g120900, Medtr4g121470, Medtr4g121560, Medtr4g122030, Medtr4g122190, Medtr4g122690, Medtr4g122860, Medtr4g123030, Medtr4g123110, Medtr4g123490, Medtr4g123577, Medtr4g123700, Medtr4g123870, Medtr4g123970, Medtr4g123995, Medtr4g124060, Medtr4g124090, Medtr4g124160,
Medtr4g124250, Medtr4g124280, Medtr4g124440, Medtr4g124670, Medtr4g124990, Medtr4g125015, Medtr4g125330, Medtr4g125460, Medtr4g125480, Medtr4g125490, Medtr4g125510, Medtr4g125690, Medtr4g125910, Medtr4g125920, Medtr4g125960, Medtr4g126070, Medtr4g127010, Medtr4g127310, Medtr4g127420, Medtr4g127450, Medtr4g127780, Medtr4g127810, Medtr4g127820, Medtr4g127915, Medtr4g128005,
Medtr4g128020, Medtr4g128040, Medtr4g128090, Medtr4g128130, Medtr4g128200, Medtr4g128570, Medtr4g128800, Medtr4g128810, Medtr4g128820, Medtr4g128980, Medtr4g129420, Medtr4g129560, Medtr4g129860, Medtr4g130200, Medtr4g130220, Medtr4g130250, Medtr4g130400, Medtr4g130680, Medtr4g130700, Medtr4g130710, Medtr4g130880, Medtr4g130900, Medtr4g130917, Medtr4g130970, Medtr4g131020,
Medtr4g131770, Medtr4g131820, Medtr4g131850, Medtr4g131900, Medtr4g132060, Medtr4g132160, Medtr4g132270, Medtr4g132280, Medtr4g132300, Medtr4g132340, Medtr4g132420, Medtr4g132575, Medtr4g132590, Medtr4g132970, Medtr4g133060, Medtr4g133490, Medtr4g133610, Medtr4g133640, Medtr4g133660, Medtr4g133730, Medtr4g133760, Medtr4g133790, Medtr4g133920, Medtr4g133932, Medtr4g134130,
Medtr4g134320, Medtr4g134340, Medtr4g134410, Medtr4g134510, Medtr4g134560, Medtr4g134770, Medtr4g134880, Medtr4g134900, Medtr4g134910, Medtr4g451355, Medtr4g459350, Medtr4g461080, Medtr4g471620, Medtr5g004630, Medtr5g004640, Medtr5g004650, Medtr5g004660, Medtr5g004800, Medtr5g004890, Medtr5g004990, Medtr5g005050, Medtr5g005100, Medtr5g005120, Medtr5g005130, Medtr5g005200,
Medtr5g005370, Medtr5g005470, Medtr5g005640, Medtr5g005645, Medtr5g005700, Medtr5g005710, Medtr5g005800, Medtr5g005940, Medtr5g005970, Medtr5g006070, Medtr5g006200, Medtr5g006345, Medtr5g006360, Medtr5g006530, Medtr5g006670, Medtr5g006810, Medtr5g006880, Medtr5g006900, Medtr5g006970, Medtr5g007050, Medtr5g007080, Medtr5g007230, Medtr5g007350, Medtr5g007480, Medtr5g007810,
Medtr5g007850, Medtr5g007860, Medtr5g007920, Medtr5g008070, Medtr5g008300, Medtr5g008390, Medtr5g008420, Medtr5g008440, Medtr5g008470, Medtr5g008480, Medtr5g008550, Medtr5g008900, Medtr5g009140, Medtr5g009190, Medtr5g009210, Medtr5g009280, Medtr5g009360, Medtr5g009590, Medtr5g009620, Medtr5g009640, Medtr5g009670, Medtr5g009710, Medtr5g009780, Medtr5g009800, Medtr5g009870,
Medtr5g010090, Medtr5g010130, Medtr5g010370, Medtr5g010440, Medtr5g010465, Medtr5g010550, Medtr5g010560, Medtr5g010580, Medtr5g010650, Medtr5g010770, Medtr5g011070, Medtr5g011360, Medtr5g011460, Medtr5g011480, Medtr5g011530, Medtr5g011900, Medtr5g012080, Medtr5g012270, Medtr5g012420, Medtr5g012490, Medtr5g012600, Medtr5g012910, Medtr5g012920, Medtr5g012940, Medtr5g013260,
Medtr5g013370, Medtr5g013405, Medtr5g013530, Medtr5g013580, Medtr5g013590, Medtr5g013640, Medtr5g013910, Medtr5g014040, Medtr5g014075, Medtr5g014080, Medtr5g014100, Medtr5g014260, Medtr5g014410, Medtr5g014550, Medtr5g014660, Medtr5g014700, Medtr5g014990, Medtr5g015070, Medtr5g015140, Medtr5g015205, Medtr5g015230, Medtr5g015450, Medtr5g015460, Medtr5g015590, Medtr5g015690,
Medtr5g015740, Medtr5g015790, Medtr5g016030, Medtr5g016080, Medtr5g016090, Medtr5g016190, Medtr5g016270, Medtr5g016510, Medtr5g016890, Medtr5g017010, Medtr5g017025, Medtr5g017240, Medtr5g017280, Medtr5g017410, Medtr5g017640, Medtr5g017670, Medtr5g017700, Medtr5g017970, Medtr5g018470, Medtr5g018510, Medtr5g018520, Medtr5g018540, Medtr5g018550, Medtr5g018570, Medtr5g018680,
Medtr5g018980, Medtr5g019220, Medtr5g019390, Medtr5g019860, Medtr5g020210, Medtr5g020230, Medtr5g020320, Medtr5g020480, Medtr5g020580, Medtr5g020830, Medtr5g020990, Medtr5g021020, Medtr5g021050, Medtr5g021210, Medtr5g021220, Medtr5g021260, Medtr5g021290, Medtr5g021300, Medtr5g021450, Medtr5g021500, Medtr5g021790, Medtr5g021920, Medtr5g022040, Medtr5g022045, Medtr5g022090,
Medtr5g022210, Medtr5g022490, Medtr5g022570, Medtr5g022580, Medtr5g022620, Medtr5g022710, Medtr5g022750, Medtr5g022770, Medtr5g022790, Medtr5g022890, Medtr5g023200, Medtr5g023210, Medtr5g023590, Medtr5g023720, Medtr5g024060, Medtr5g024070, Medtr5g024240, Medtr5g024270, Medtr5g024300, Medtr5g024340, Medtr5g024450, Medtr5g024850, Medtr5g024880, Medtr5g024940, Medtr5g024990,
Medtr5g025050, Medtr5g025310, Medtr5g025430, Medtr5g025750, Medtr5g025760, Medtr5g025820, Medtr5g025860, Medtr5g025930, Medtr5g026090, Medtr5g026150, Medtr5g026200, Medtr5g026205, Medtr5g026260, Medtr5g026370, Medtr5g026420, Medtr5g026430, Medtr5g026450, Medtr5g026460, Medtr5g026580, Medtr5g026610, Medtr5g026680, Medtr5g026790, Medtr5g026880, Medtr5g027000, Medtr5g027050,
Medtr5g027085, Medtr5g027180, Medtr5g027230, Medtr5g027430, Medtr5g027480, Medtr5g027550, Medtr5g027570, Medtr5g027890, Medtr5g028350, Medtr5g028780, Medtr5g029190, Medtr5g029240, Medtr5g029320, Medtr5g029450, Medtr5g029470, Medtr5g029620, Medtr5g029640, Medtr5g029645, Medtr5g029680, Medtr5g029740, Medtr5g029770, Medtr5g029990, Medtr5g030170, Medtr5g030185, Medtr5g030280,
Medtr5g030610, Medtr5g030700, Medtr5g030935, Medtr5g031090, Medtr5g031250, Medtr5g031290, Medtr5g031300, Medtr5g031380, Medtr5g031390, Medtr5g031470, Medtr5g031880, Medtr5g032020, Medtr5g032030, Medtr5g032100, Medtr5g032110, Medtr5g032190, Medtr5g032375, Medtr5g032520, Medtr5g032845, Medtr5g033170, Medtr5g033230, Medtr5g033300, Medtr5g033360, Medtr5g033430, Medtr5g033840,
Medtr5g033880, Medtr5g034030, Medtr5g034050, Medtr5g034060, Medtr5g034090, Medtr5g034120, Medtr5g034200, Medtr5g034240, Medtr5g034260, Medtr5g034420, Medtr5g034510, Medtr5g034680, Medtr5g034780, Medtr5g035170, Medtr5g035570, Medtr5g035610, Medtr5g035690, Medtr5g035750, Medtr5g035850, Medtr5g035960, Medtr5g036080, Medtr5g036365, Medtr5g036420, Medtr5g036520, Medtr5g036600,
Medtr5g036860, Medtr5g036880, Medtr5g037120, Medtr5g037250, Medtr5g037270, Medtr5g037560, Medtr5g037600, Medtr5g037920, Medtr5g037930, Medtr5g037950, Medtr5g038035, Medtr5g038045, Medtr5g038180, Medtr5g038190, Medtr5g038320, Medtr5g038325, Medtr5g038360, Medtr5g038540, Medtr5g038643, Medtr5g038795, Medtr5g039000, Medtr5g039470, Medtr5g039890, Medtr5g039960, Medtr5g040320,
Medtr5g040970, Medtr5g040980, Medtr5g041210, Medtr5g041300, Medtr5g041305, Medtr5g041330, Medtr5g041400, Medtr5g041420, Medtr5g041530, Medtr5g041570, Medtr5g041700, Medtr5g041940, Medtr5g041970, Medtr5g041980, Medtr5g042100, Medtr5g042150, Medtr5g042180, Medtr5g042270, Medtr5g042280, Medtr5g042520, Medtr5g042530, Medtr5g042830, Medtr5g042990, Medtr5g043190, Medtr5g043215,
Medtr5g043270, Medtr5g043480, Medtr5g043800, Medtr5g043870, Medtr5g043930, Medtr5g044060, Medtr5g044170, Medtr5g044380, Medtr5g044560, Medtr5g044570, Medtr5g044680, Medtr5g044720, Medtr5g044765, Medtr5g045190, Medtr5g045210, Medtr5g045385, Medtr5g045590, Medtr5g045600, Medtr5g045940, Medtr5g045990, Medtr5g046110, Medtr5g046120, Medtr5g046350, Medtr5g047190, Medtr5g047930,
Medtr5g047980, Medtr5g048160, Medtr5g048350, Medtr5g048870, Medtr5g048890, Medtr5g049110, Medtr5g049230, Medtr5g049650, Medtr5g052210, Medtr5g054010, Medtr5g054790, Medtr5g054970, Medtr5g055000, Medtr5g055035, Medtr5g055120, Medtr5g055170, Medtr5g055520, Medtr5g055670, Medtr5g055690, Medtr5g055710, Medtr5g055720, Medtr5g056040, Medtr5g056220, Medtr5g056480, Medtr5g057335,
Medtr5g057670, Medtr5g058060, Medtr5g058100, Medtr5g058120, Medtr5g058150, Medtr5g058215, Medtr5g058810, Medtr5g059100, Medtr5g059130, Medtr5g059445, Medtr5g059810, Medtr5g059820, Medtr5g059865, Medtr5g060420, Medtr5g060570, Medtr5g060700, Medtr5g060880, Medtr5g061200, Medtr5g061220, Medtr5g061340, Medtr5g061535, Medtr5g061610, Medtr5g061690, Medtr5g061720, Medtr5g061840,
Medtr5g061880, Medtr5g062030, Medtr5g062070, Medtr5g062110, Medtr5g062300, Medtr5g062370, Medtr5g062510, Medtr5g062650, Medtr5g062900, Medtr5g062990, Medtr5g063080, Medtr5g063650, Medtr5g063670, Medtr5g063730, Medtr5g063940, Medtr5g064550, Medtr5g064830, Medtr5g064915, Medtr5g065050, Medtr5g065200, Medtr5g065315, Medtr5g065490, Medtr5g065560, Medtr5g065830, Medtr5g065910,
Medtr5g065960, Medtr5g066080, Medtr5g066180, Medtr5g066183, Medtr5g066470, Medtr5g066900, Medtr5g066960, Medtr5g067120, Medtr5g067170, Medtr5g067200, Medtr5g067310, Medtr5g067400, Medtr5g067430, Medtr5g067530, Medtr5g067580, Medtr5g067690, Medtr5g068220, Medtr5g068640, Medtr5g069050, Medtr5g069180, Medtr5g069290, Medtr5g069310, Medtr5g069350, Medtr5g069370, Medtr5g069545,
Medtr5g070250, Medtr5g070350, Medtr5g070360, Medtr5g070450, Medtr5g070610, Medtr5g070700, Medtr5g070710, Medtr5g071090, Medtr5g071190, Medtr5g071350, Medtr5g071540, Medtr5g071930, Medtr5g071960, Medtr5g071990, Medtr5g072020, Medtr5g072060, Medtr5g072140, Medtr5g072530, Medtr5g072810, Medtr5g073490, Medtr5g073780, Medtr5g074360, Medtr5g074370, Medtr5g074380, Medtr5g074460,
Medtr5g074610, Medtr5g074700, Medtr5g074790, Medtr5g074800, Medtr5g074850, Medtr5g074960, Medtr5g075170, Medtr5g075240, Medtr5g075400, Medtr5g075410, Medtr5g075610, Medtr5g076080, Medtr5g076090, Medtr5g076210, Medtr5g076300, Medtr5g076310, Medtr5g076370, Medtr5g076700, Medtr5g076920, Medtr5g077100, Medtr5g077340, Medtr5g077750, Medtr5g077760, Medtr5g077920, Medtr5g077960,
Medtr5g078140, Medtr5g078270, Medtr5g078420, Medtr5g078450, Medtr5g078560, Medtr5g078750, Medtr5g078800, Medtr5g078810, Medtr5g078860, Medtr5g079450, Medtr5g079480, Medtr5g079590, Medtr5g079830, Medtr5g079840, Medtr5g079980, Medtr5g080030, Medtr5g080330, Medtr5g080400, Medtr5g080440, Medtr5g080680, Medtr5g080940, Medtr5g081160, Medtr5g081280, Medtr5g081360, Medtr5g081555,
Medtr5g081630, Medtr5g081690, Medtr5g081720, Medtr5g081870, Medtr5g082320, Medtr5g082560, Medtr5g082780, Medtr5g082950, Medtr5g083200, Medtr5g083290, Medtr5g083330, Medtr5g083340, Medtr5g083360, Medtr5g083390, Medtr5g083395, Medtr5g083580, Medtr5g083590, Medtr5g083760, Medtr5g083810, Medtr5g083820, Medtr5g083840, Medtr5g083980, Medtr5g084020, Medtr5g084060, Medtr5g084090,
Medtr5g084265, Medtr5g084270, Medtr5g084370, Medtr5g084380, Medtr5g084460, Medtr5g084755, Medtr5g084835, Medtr5g084840, Medtr5g084900, Medtr5g084910, Medtr5g085010, Medtr5g085125, Medtr5g085280, Medtr5g085340, Medtr5g085350, Medtr5g085420, Medtr5g085910, Medtr5g086080, Medtr5g086310, Medtr5g086350, Medtr5g086570, Medtr5g086670, Medtr5g086810, Medtr5g086945, Medtr5g087070
